Dimethylallyl diphosphate biosynthesis in Apibacter mensalis

Class: Isoprenoid biosynthesis. Proteins placed by automatic annotation (unreviewed entries).

Other members. Genes: Ga0061079_11517 (A0A0X3ARN0)
